Organism: Nicotiana attenuata. Proteins placed by automatic annotation (unreviewed entries).

Member: tRNA (guanine(46)-N(7))-methyltransferase (EC 2.1.1.33). Genes: A4A49_21202 (A0A1J6IN18)
  guanosine(46) in tRNA + S-adenosyl-L-methionine = N(7)-methylguanosine(46) in tRNA + S-adenosyl-L-homocysteine [RHEA:42708]
Other members. Genes: A4A49_34561 (A0A314LC32)

Pathway: N(7)-methylguanine-tRNA biosynthesis (trna modification) in Nicotiana attenuata.
